Threonine biosynthesis from homoserine

Organism: Cyanidioschyzon merolae
Source: Plant Reactome R-CME-1119262; GO: L-threonine biosynthetic process (GO:0009088)

Inferred computationally, by protein orthology, from the curated rice pathway; names of forms and residue numbers follow that pathway's proteins.

Part of: Amino acid biosynthesis

Steps:

(1) threonine synthase
O-phospho-L-homoserine + H2O → Pi + L-Thr
Compartment: cytosol
Catalyst: CYME_CMR339C, threonine synthase activity (EC 4.2.3.1)
Where:
  L-Thr = L-threonine zwitterion

Participating genes (1): CYME_CMR339C